EMBL GEMs Demequina salsinemoris NBRC 105323, a genome-scale metabolic model of Demequina salsinemoris NBRC 105323: subsystems with one or two reactions
The model file names no subsystems; reactions are grouped by the subsystem or pathway that their identifiers have in BiGG, VMH, KEGG or MetaCyc, so a group may be only a fragment of its pathway.

Tyrosine metabolism
1. 5 carboxymethyl 2 hydroxymuconate delta isomerase, EC 5.3.3.10
   5-Carboxymethyl-2-hydroxymuconate → 5-Carboxy-2-oxohept-3-enedioate  (cytosol)
2. 2-hydroxyhepta-2,4-diene-1,7-dioate isomerase
   2-Hydroxyhepta-2-4-dienedioate ⇌ 2-Oxohept-3-ene-1,7-dioate  (cytosol)
   Genes: WP_062202016.1 or WP_062202017.1

Pentose and glucuronate interconversions
1. Alpha-N-arabinofuranosidase
   2 H2O + Alpha-L-Arabinan (3 subunits) → 3 L-Arabinose  (extracellular space)
   Genes: WP_062200376.1

Aminosugars metabolism
1. Phosphoacetylglucosamine mutase, EC 5.4.2.3
   N-Acetyl-D-glucosamine 6-phosphate ⇌ N-Acetyl-D-glucosamine 1-phosphate  (cytosol)
   Genes: WP_062200783.1

Carbohydrate Metabolism
1. Acetolactate decarboxylase, EC 4.1.1.5
   (S)-2-Acetolactate + H+ → CO2 + R Acetoin  (cytosol)

Propanoate metabolism
1. Acetyl-CoA synthase (propionate), EC 6.2.1.17
   ATP + CoA + Propionate (n-C3:0) → AMP + Propanoyl-CoA + Diphosphate  (cytosol)
   Genes: WP_083980204.1

IMP Biosynthesis
1. Phosphoribosylaminoimidazole carboxylase, EC 4.1.1.21
   5-amino-1-(5-phospho-D-ribosyl)imidazole + CO2 ⇌ 5-amino-1-(5-phospho-D-ribosyl)imidazole-4-carboxylate + H+  (cytosol)
   Genes: (WP_062200996.1 and WP_062200999.1) or (WP_062200996.1 and WP_062201027.1)

Glycerolipid metabolism
1. Alcohol dehydrogenase  glycerol  NADP, EC 1.1.1.72
   D-Glyceraldehyde + H+ + NADPH → Glycerol + NADP+  (cytosol)
   Genes: WP_062203478.1 or WP_062205796.1
2. D-Glyceraldehyde dehydrogenase, EC 1.2.1.3
   D-Glyceraldehyde + H2O + NAD+ → (R)-Glycerate + 2 H+ + NADH  (cytosol)
   Genes: WP_062200737.1 or WP_062202855.1

Redox Metabolism
1. Aldehyde dehydrogenase  formaldehyde  NAD, EC 1.2.1.46
   Formaldehyde + H2O + NAD+ → Formate + 2 H+ + NADH  (cytosol)
   Genes: WP_062200737.1 or WP_062205272.1 or WP_083979997.1
2. CYTBD2
   2 H+ [cytosol] + Menaquinol 8 [cytosol] + 0.5 O2 [cytosol] → H2O [cytosol] + Menaquinone 8 [cytosol] + 2 H+ [extracellular space]
   Genes: WP_062204647.1 and WP_062204649.1 and WP_062204652.1 and WP_062204655.1

Purine metabolism
1. Allantoin transport in via proton symport
   Allantoin [extracellular space] + H+ [extracellular space] ⇌ Allantoin [cytosol] + H+ [cytosol]
2. Nucleoside diphosphate kinase  ATPIDP, EC 2.7.4.6
   ATP + IDP → ADP + ITP  (cytosol)
   Genes: WP_062202922.1

Starch metabolism
1. Amylose hydrolysis by alpha-1,4-amylase
   199 H2O + Amylose (n=300 repeat units, alpha-1,4-glc) → 100 D-Glucose + 100 Maltose  (extracellular space)
   Genes: WP_083979775.1

Urea cycle/amino group metabolism
1. Arginase, EC 3.5.3.1
   L-Arginine + H2O → Ornithine + Urea  (cytosol)
   Genes: WP_062204442.1

ATP-driven transport
1. L-asparagine transport via ABC system
   ATP [cytosol] + H2O [cytosol] + L-Asparagine [extracellular space] → ADP [cytosol] + L-Asparagine [cytosol] + H+ [cytosol] + Phosphate [cytosol]

Cellulose Metabolism
1. Cellobiose phosphorylase, EC 2.4.1.20
   Phosphate + Cellobiose ⇌ D-Glucose 1-phosphate + D-Glucose  (cytosol)
   Genes: WP_062200510.1

Other Amino Acid Metabolism
1. Choline dehydrogenase, EC 1.1.1.1
   Choline + NAD+ → Betaine aldehyde + H+ + NADH  (cytosol)
   Genes: WP_062200741.1

Pyrimidine metabolism
1. DCMP deaminase, EC 3.5.4.12
   DCMP + H+ + H2O ⇌ DUMP + Ammonium  (cytosol)
   Genes: WP_062202348.1
2. DCTP deaminase, EC 3.5.4.13
   CTP + H+ + H2O → Ammonium + UTP  (cytosol)
   Genes: WP_062200508.1

UTP/CTP de novo Synthesis
1. DHORD3, EC 1.3.3.1
   (S)-Dihydroorotate + Menaquinone 6 ⇌ Orotate + Menaquinol 6  (cytosol)
   Genes: WP_062202101.1

Riboflavin metabolism
1. GTP cyclohydrolase II
   GTP + 3 H2O → Formate + 2 H+ + Diphosphate + 2 5 Diamino 6 hydroxy 4 5 phosphoribosylamino pyrimidine  (cytosol)
   Genes: WP_062202072.1 or WP_062202252.1
2. Diaminohydroxyphosphoribosylaminopyrimidine deaminase
   H+ + H2O + 2 5 Diamino 6 hydroxy 4 5 phosphoribosylamino pyrimidine → 5-Amino-6-(5'-phosphoribosylamino)uracil + Ammonium  (cytosol)
   Genes: WP_083979855.1

Fatty acid activation
1. Fatty acid  CoA ligase  hexadecanoate, EC 6.2.1.3
   ATP + CoA + Hexadecanoate (n-C16:0) → AMP + Palmitoyl-CoA (n-C16:0CoA) + Diphosphate  (cytosol)
   Genes: WP_062202124.1 or WP_062202678.1

Membrane bioenergetics
1. FMN reductase  NADPH dependent
   FMN + H+ + NADPH → NADP+ + Flavin mononucleotide reduced  (cytosol)

Putative Transporters
1. D-galactarte transport via proton symport, reversible
   D-Galactarate [extracellular space] + H+ [extracellular space] ⇌ D-Galactarate [cytosol] + H+ [cytosol]

One carbon pool by folate
1. Glycine cleavage complex, EC 2.1.2.10
   5,6,7,8-Tetrahydrofolate + S Aminomethyldihydrolipoylprotein → 5,10-Methylenetetrahydrofolate + Ammonium + Dihydrolipolprotein  (cytosol)
   Genes: WP_062205684.1

Glucan Metabolism
1. Glucan hydrolysis by beta-1,4- and beta-1,3 glucosidase
   3 H2O + Beta-1,3/1,4-glucan (Barley, n=4, Glc beta1->3,4 Glc) → 4 D-Glucose  (cytosol)
   Genes: WP_062205116.1 or WP_062205787.1
2. Glucan hydrolysis by beta-1,4- and beta-1,3 glucosidase
   5 H2O + Beta-1,3/1,4-glucan (Barley, n=6, Glc beta1->3,4 Glc) → 6 D-Glucose  (cytosol)
   Genes: WP_062205116.1 or WP_062205787.1

Glycogen Metabolism
1. Glycogen hydrolysis by samylases
   1124 H2O + Glycogen (n=1500 repeat units) (glc alpha 1,4/6 glc) → 750 D-Glucose + 375 Maltose  (extracellular space)
   Genes: WP_083979775.1

Glutathione metabolism
1. Glutathione peridoxase, EC 1.11.1.9
   2 Reduced glutathione + Hydrogen peroxide → Oxidized glutathione + 2 H2O  (cytosol)
   Genes: WP_062202302.1

Citrate cycle (TCA cycle)
1. Isocitrate dehydrogenase (NAD), EC 1.1.1.41
   Isocitrate + NAD+ ⇌ 2-Oxoglutarate + CO2 + NADH  (cytosol)

Channel-type facilitator
1. Potassium transport out via proton antiport
   Potassium [cytosol] + H+ [extracellular space] → H+ [cytosol] + Potassium [extracellular space]
   Genes: WP_062205639.1
2. Nitrite transport, extracellular
   Nitrite [cytosol] → Nitrite [extracellular space]
   Genes: WP_062201789.1

Respiratory chain
1. LDH D1
   D-Lactate + Menaquinone 6 → Pyruvate + Menaquinol 6  (cytosol)
   Genes: WP_062206075.1

Laminarine Metabolism
1. Laminaribiase
   H2O + Laminaribiose → 2 D-Glucose  (cytosol)
   Genes: WP_062205116.1 or WP_062205787.1

Vitamins and Cofactor Biosynthesis
1. 2C-methyl-D-erythritol 2,4 cyclodiphosphate dehydratase
   2-C-methyl-D-erythritol 2,4-cyclodiphosphate + H+ + Ferredoxin (reduced form 4:2) → 1-hydroxy-2-methyl-2-(E)-butenyl 4-diphosphate + H2O + Ferredoxin (oxidized form 4:2)  (cytosol)
   Genes: WP_062203010.1
2. Phosphopantothenate-cysteine ligase, EC 6.3.2.5
   D-4'-Phosphopantothenate + CTP + L-Cysteine → N-((R)-4-Phosphopantothenoyl)-L-cysteine + CDP + H+ + Phosphate  (cytosol)
   Genes: WP_062202244.1

Inositol phosphate metabolism
1. Myo Inositol 1 phosphate synthase, EC 5.5.1.4
   D-Glucose 6-phosphate → 1D-myo-Inositol 1-phosphate  (cytosol)
   Genes: WP_062205032.1

1 2 Propanediol Catabolism
1. Methylmalonate-semialdehyde dehydrogenase (propanol), EC 1.2.1.87
   CoA + NAD+ + Propanal ⇌ H+ + NADH + Propanoyl-CoA  (cytosol)

Inositol Metabolism
1. Methylmalonate-semialdehyde dehydrogenase (malonic semialdehyde), EC 1.2.1.27
   CoA + Malonate semialdehyde + NAD+ → Acetyl-CoA + CO2 + NADH  (cytosol)
   Genes: WP_062203829.1

Sugar Metabolism
1. MOTS
   Maltoheptaose → Maltooligosyltrehalose  (cytosol)
   Genes: WP_062202163.1
2. MOTH
   H2O + Maltooligosyltrehalose → Maltopentaose + Trehalose  (cytosol)
   Genes: WP_083979847.1

Energy Metabolism
1. NAD:FAD oxidoreductase
   FADH2 + 2 NAD+ + Ferredoxin (reduced form 4:2) ⇌ FAD + 2 NADH + Ferredoxin (oxidized form 4:2)  (cytosol)

Other
1. Ammomnium proton dissociation
   H+ + Ammonia ⇌ Ammonium  (cytosol)
   Genes: none (spontaneous)

Biomass and maintenance functions
1. Nucleoside-triphosphatase (ATP), EC 3.6.4.9
   ATP + H2O → ADP + H+ + Phosphate  (cytosol)
   Genes: WP_062200452.1 or WP_062202440.1 or WP_083979719.1
2. ATP maintenance requirement, EC 3.6.1.15, 3.6.1.3, 3.6.1.5
   ATP + H2O → ADP + H+ + Phosphate  (cytosol)
   Genes: none (spontaneous)

Sulfur metabolism
1. PAPSSH, EC 3.6.2.2
   H2O + 3'-Phosphoadenylyl sulfate → 2 H+ + Adenosine 3',5'-bisphosphate + Sulfate  (cytosol)
2. Sulfite reductase (NADPH2), EC 1.8.1.2
   5 H+ + 3 NADPH + Sulfite → 3 H2O + Hydrogen sulfide + 3 NADP+  (cytosol)

Gluconeogenesis
1. Pyruvate dehydrogenase (lipoamide), EC 1.2.4.1
   H+ + Pyruvate + Lipoamide → CO2 + S-Acetyldihydrolipoamide  (cytosol)
   Genes: WP_062206321.1 and WP_083980295.1
2. Pyruvate dehydrogenase (dihydrolipoamide) reversible, EC 2.3.1.12
   CoA + S-Acetyldihydrolipoamide ⇌ Acetyl-CoA + Dihydrolipoamide  (cytosol)

Respiration
1. Polyphosphate kinase
   ATP + Diphosphate → ADP + Inorganic triphosphate  (cytosol)
   Genes: WP_083980196.1

CoA Biosynthesis
1. 4'-Phosphopantothenate:L-cysteine ligase, EC 6.3.2.5
   D-4'-Phosphopantothenate + ATP + L-Cysteine → N-((R)-4-Phosphopantothenoyl)-L-cysteine + AMP + H+ + Diphosphate  (cytosol)
   Genes: WP_062202244.1

Alternate Carbon source
1. Raffinose hydrolase, EC 3.2.1.26
   H2O + Raffinose → D-Fructose + Melibiose  (periplasm)

Fructose and mannose metabolism
1. L-rhamnose transport via proton symport
   H+ [extracellular space] + L-Rhamnose [extracellular space] → H+ [cytosol] + L-Rhamnose [cytosol]
   Genes: WP_062204506.1
2. D sorbitol dehydrogenase  D fructose producing, EC 1.1.1.15
   NAD+ + D-Sorbitol → D-Fructose + H+ + NADH  (cytosol)

Nucleotides
1. Sulfate adenylyltransferase, EC 2.7.7.4
   ATP + H+ + Sulfate → Adenosine 5'-phosphosulfate + Diphosphate  (cytosol)
   Genes: WP_062200054.1 and WP_062200057.1

Secondary transporters
1. D sorbitol transport in via proton symport
   H+ [extracellular space] + D-Sorbitol [extracellular space] → H+ [cytosol] + D-Sorbitol [cytosol]
   Genes: WP_062202266.1

Cofactor Metabolism
1. SHCHCS
   Isochorismate + Succinic semialdehyde → 2-Succinyl-6-hydroxy-2,4-cyclohexadiene-1-carboxylate + Pyruvate  (cytosol)
   Genes: WP_083979641.1
2. SHCHF2
   Fe2+ + Sirohydrochlorin 2 → 2 H+ + Siroheme  (cytosol)
   Genes: WP_062201799.1

Oxidoreduction of electron transfer metabolites
1. Succinyl-coA reductase (NADPH), EC 1.2.1.76
   H+ + NADPH + Succinyl-CoA ⇌ CoA + NADP+ + Succinic semialdehyde  (cytosol)
   Genes: WP_062204042.1

FUM transport
1. Succinate:fumarate antiporter
   Succinate [cytosol] + Fumarate [extracellular space] ⇌ Fumarate [cytosol] + Succinate [extracellular space]
   Genes: WP_062201593.1

SUC transport
1. Sucrose transport in via ABC transport
   ATP [cytosol] + H2O [cytosol] + Sucrose [extracellular space] → ADP [cytosol] + H+ [cytosol] + Phosphate [cytosol] + Sucrose [cytosol]

Lipopolysaccharide biosynthesis
1. DTDP-4-dehydrorhamnose reductase, EC 1.1.1.133
   DTDP-L-rhamnose + NADP+ ⇌ DTDP-4-dehydro-6-deoxy-L-mannose + H+ + NADPH  (cytosol)
   Genes: WP_083979755.1

Cofactor and Prosthetic Group Metabolism
1. Hydrogen peroxide reductase (thioredoxin), EC 1.11.1.16
   Hydrogen peroxide + Reduced thioredoxin → 2 H2O + Oxidized thioredoxin  (cytosol)
   Genes: WP_062204226.1 and WP_062204232.1

Tryptophan metabolism
1. Tryptophan transaminase, EC 2.6.1.27
   2-Oxoglutarate + L-Tryptophan ⇌ L-Glutamate + Indolepyruvate  (cytosol)
   Genes: WP_062201390.1 or WP_062204991.1 or WP_083980128.1

UREA CYCLE
1. Urease, EC 3.5.1.5
   2 H+ + H2O + Urea → CO2 + 2 Ammonium  (cytosol)